Clusters of the STRING functional association network
Organism: Saccharomyces cerevisiae
Each line gives the genes, then the name.

APL3, APM3, ENT5, CHC1, CLC1, APL6, APM2, APS3, APL1, APS2, ENT3, APL2, APS1, APM4, YOR111W, APL5, APM1, APL4 -> AP-type membrane coat adaptor complex, and Clathrin vesicle coat
APL3, ENT5, CHC1, CLC1, APM2, APL1, APS2, APL2, APS1, APM4, APM1, APL4 -> Clathrin vesicle coat
ENT5, CHC1, CLC1, APS1, APM1, APL4 -> Lysosome Vesicle Biogenesis
PEP1, SNX41, VPS29, PEP8, VPS35, VPS501, MVP1, VPS5, VPS17, SNX3, LEC1 -> Retromer complex, and Phox homology
VPS29, PEP8, VPS35, VPS5, VPS17, SNX3 -> Retromer complex
SWH1, SCS22, IST2, OPY1, OSH2, NPC2, SPO71, NVJ3, MSS4, IVY1, VPS74, VAC8, YER046W-A, SPO73, SCS2, YPP1, OSH7, OSH3, YPT35, TOM71, NVJ1, INP51, LSB6, SFH5, YMR1, SFK1, SAC1, OSH6, VPS13, LAM6, STT4, CSR1, TCB3, MDM1, SEC14, EFR3, TCB2, INP52, TEP1, PDR16, PDR17, PIK1, INP54, TCB1, INP53, MCP1, HES1, KES1, PLC1, PBI1, NVJ2 -> Mixed, incl. Lipid transfer activity, and PI Metabolism
SCS22, IST2, OPY1, OSH2, MSS4, VPS74, SCS2, YPP1, OSH7, OSH3, INP51, LSB6, SFH5, YMR1, SFK1, SAC1, OSH6, STT4, CSR1, TCB3, SEC14, EFR3, TCB2, INP52, TEP1, PDR16, PDR17, PIK1, INP54, TCB1, INP53, HES1, KES1, PLC1, PBI1 -> PI Metabolism, and Lipid transfer activity
SCS22, IST2, OSH2, SCS2, OSH7, OSH3, SFH5, OSH6, CSR1, TCB3, SEC14, TCB2, PDR16, PDR17, TCB1, HES1, KES1, PBI1 -> Lipid transfer activity, and Regulation of phosphatidylinositol dephosphorylation
SCS22, IST2, OSH2, SCS2, OSH3, TCB3, TCB1 -> Regulation of phosphatidylinositol dephosphorylation, and Oxysterol-binding protein
NOP1, PRP43, NSR1, PXR1, SRP40 -> Box C/D RNA 3-end processing, and Spliceosomal complex disassembly
SFH5, CSR1, SEC14, PDR16, KES1 -> Phosphatidylinositol transfer activity
OPY1, MSS4, VPS74, YPP1, INP51, LSB6, YMR1, SFK1, SAC1, STT4, EFR3, INP52, TEP1, PIK1, INP54, INP53, PLC1 -> Synthesis of PIPs at the plasma membrane, and Phosphatidylinositol-mediated signaling
MSS4, INP51, LSB6, YMR1, INP52, TEP1, PIK1, INP54, INP53, PLC1 -> Synthesis of PIPs at the plasma membrane
MSS4, INP51, LSB6, INP52, PIK1 -> Synthesis of PIPs at the plasma membrane
OPY1, YPP1, SFK1, STT4, EFR3 -> Mixed, incl. Frag1/DRAM/Sfk1, and Phosphoinositide 3-kinase family, accessory domain (PIK domain)
SWH1, NPC2, SPO71, NVJ3, IVY1, VAC8, YER046W-A, SPO73, YPT35, TOM71, NVJ1, VPS13, LAM6, MDM1, MCP1, NVJ2 -> Mixed, incl. Nucleus-vacuole junction, and Peroxin/Ferlin domain
SWH1, NVJ3, VAC8, NVJ1, MDM1, NVJ2 -> Nucleus-vacuole junction
SPO71, YER046W-A, SPO73, YPT35, VPS13, MCP1 -> Ascospore-type prospore membrane formation, and Fumarate reductase/succinate dehydrogenase, transmembrane subunit
YDL034W, YSP2, YER137C, LAM5, LAM4, LAM1, PRY1, DGR2, DGR1, SIP3 -> VASt domain, and WD repeat-containing protein WDR44/Dgr2
YSP2, LAM4, LAM1, PRY1, SIP3 -> VASt domain
DRS2, KIN82, CDC50, DNF2, DOP1, DNF1, NEO1, RCY1, ANY1, DNF3, MON2, LEM3, FPK1, YNR048W, YOR072W -> Phospholipid translocation, and Exocyst complex component Sec10
DRS2, KIN82, CDC50, DNF2, DNF1, RCY1, DNF3, LEM3, FPK1, YNR048W -> Aminophospholipid translocation, and Phospholipid translocation
KIN82, DNF2, DNF1, LEM3, FPK1 -> Ceramide translocation, and Negative regulation of protein kinase activity by regulation of protein phosphorylation
KIN3, STP22, DOA4, VPS61, VPS60, VFA1, RIM8, PEF1, YGR122W, MVB12, HSE1, RIM101, YJL120W, VPS55, MNN14, VPS25, DID4, VPS24, DID2, ENT4, YLL044W, SNF7, EMP70, SRN2, VTA1, VPS63, VPS36, RIM9, VPS20, PKR1, RIM13, IST1, RIM21, YNL296W, VPS27, VPS68, DFG16, RIM20, SNF8, VPS28, UBP16, BRO1, VPS4 -> Mixed, incl. ATP export, and Multivesicular body sorting pathway
KIN3, STP22, DOA4, VPS60, VFA1, RIM8, PEF1, YGR122W, MVB12, HSE1, RIM101, MNN14, VPS25, DID4, VPS24, DID2, SNF7, EMP70, SRN2, VTA1, VPS36, RIM9, VPS20, PKR1, RIM13, IST1, RIM21, VPS27, DFG16, RIM20, SNF8, VPS28, BRO1, VPS4 -> Mixed, incl. ATP export, and Cellular response to pH
STP22, DOA4, VPS60, RIM8, YGR122W, MVB12, HSE1, RIM101, MNN14, VPS25, DID4, VPS24, DID2, SNF7, SRN2, VTA1, VPS36, RIM9, VPS20, RIM13, IST1, RIM21, VPS27, DFG16, RIM20, SNF8, VPS28, BRO1, VPS4 -> ATP export, and Cellular response to pH
STP22, DOA4, VPS60, MVB12, HSE1, VPS25, DID4, VPS24, DID2, SNF7, SRN2, VTA1, VPS36, VPS20, IST1, VPS27, SNF8, VPS28, BRO1, VPS4 -> ATP export, and Multivesicular body
STP22, MVB12, HSE1, VPS25, VPS24, SRN2, VPS36, VPS20, VPS27, SNF8, VPS28 -> ESCRT complex
VPS25, VPS24, VPS36, VPS20, SNF8, VPS28 -> Endosomal Sorting Complex Required For Transport (ESCRT)
DOA4, DID4, SNF7, BRO1, VPS4 -> Intralumenal vesicle formation
MAK16, ECM1, YBL028C, MAK5, SPB1, RSA4, DBP10, MAK21, RRP1, ARX1, PUF6, NOP16, NUG1, NSA2, SPB4, LOC1, CGR1, DBP3, NSA1, NOP7, SDA1, CIC1, SSF1, IPI1, RPF1, RIX1, ALB1, MRT4, RRP14, EBP2, RPF2, DRS1, RIX7, NOC3, RLP24, BUD20, MDN1, PWP1, DBP9, AFG2, ERB1, HAS1, RLP7, NOP2, NOP15, NOG2, NOP12, BRX1, NOC2, YTM1, RRS1, NOP4, NOG1, NOP53, NIP7, RRP15 -> Preribosome, large subunit precursor, and Rix1 complex
RIM8, RIM101, RIM9, RIM13, RIM21, DFG16, RIM20 -> Mixed, incl. Cellular response to pH, and BRO1 domain
MAK16, ECM1, YBL028C, MAK5, SPB1, DBP10, MAK21, RRP1, PUF6, NOP16, NUG1, NSA2, SPB4, LOC1, CGR1, DBP3, NSA1, NOP7, CIC1, SSF1, RPF1, MRT4, RRP14, EBP2, RPF2, DRS1, RIX7, NOC3, RLP24, BUD20, PWP1, DBP9, AFG2, ERB1, HAS1, RLP7, NOP2, NOP15, NOP12, BRX1, NOC2, YTM1, RRS1, NOP4, NOG1, NIP7, RRP15 -> Preribosome, large subunit precursor
MAK16, ECM1, YBL028C, SPB1, DBP10, MAK21, RRP1, PUF6, NOP16, NUG1, NSA2, SPB4, LOC1, CGR1, DBP3, NSA1, NOP7, CIC1, SSF1, RPF1, MRT4, RRP14, EBP2, RPF2, DRS1, RIX7, NOC3, RLP24, BUD20, AFG2, ERB1, HAS1, RLP7, NOP2, NOP15, BRX1, NOC2, YTM1, RRS1, NOG1, NIP7, RRP15 -> Preribosome, large subunit precursor
YJL120W, VPS55, ENT4, YLL044W, VPS68, UBP16 -> Mixed, incl. Vps55/Vps68 complex, and ENTH domain
MAK16, ECM1, SPB1, DBP10, MAK21, RRP1, PUF6, NOP16, NUG1, NSA2, SPB4, LOC1, DBP3, NSA1, NOP7, CIC1, RPF1, MRT4, EBP2, DRS1, RIX7, NOC3, RLP24, BUD20, AFG2, ERB1, HAS1, RLP7, NOP2, NOP15, BRX1, NOC2, YTM1, NOG1, NIP7 -> Preribosome, large subunit precursor
MRX3, PFF1, ATG42, VVS1, SAF1, APE3, PRD1, RAM1, YDL211C, MKC7, YPS7, STE14, YDR476C, AFG1, PRB1, ICP55, YFR006W, VPS73, CDC43, KEX1, DPC29, YGR026W, MDR1, DAP2, AAP1, YPS6, CPS1, UBP12, STE24, RAM2, APE2, STE6, YPS1, YPS3, TFS1, ARV1, STE23, FMP42, RCE1, PRC1, KEX2, LAP3, YNL320W, YOL057W, STE13, PEP4 -> Mixed, incl. Exopeptidase activity, and Peptide pheromone maturation
PFF1, ATG42, SAF1, APE3, PRD1, RAM1, MKC7, YPS7, STE14, PRB1, ICP55, CDC43, KEX1, MDR1, DAP2, AAP1, YPS6, CPS1, UBP12, STE24, RAM2, APE2, STE6, YPS1, YPS3, TFS1, ARV1, STE23, RCE1, PRC1, KEX2, LAP3, YOL057W, STE13, PEP4 -> Mixed, incl. Exopeptidase activity, and Peptide pheromone maturation
PFF1, ATG42, SAF1, APE3, PRD1, MKC7, YPS7, PRB1, ICP55, KEX1, DAP2, AAP1, YPS6, CPS1, APE2, YPS1, YPS3, TFS1, ARV1, PRC1, KEX2, LAP3, YOL057W, STE13, PEP4 -> Exopeptidase activity, and Aspartic peptidase A1 family
PFF1, ATG42, SAF1, APE3, MKC7, PRB1, ICP55, KEX1, DAP2, CPS1, YPS1, YPS3, TFS1, PRC1, KEX2, STE13, PEP4 -> Serine-type peptidase activity, and Aspartic peptidase, active site
